Megf11
Organism: Mus musculus (translated from human by orthology)
Evidence: text mining, prediction, high-throughput screens or automatic expansion of pathway diagrams; not curated as such by hand
Identifier: Q80T91
Protein name: Multiple epidermal growth factor-like domains protein 11

Text-mined or predicted regulation:
Transcription factors without a cited paper, each regulates transcription of Megf11: Atf4, Cbx2, E2f5, Ebf1, Hoxb7, Ikzf1, Mafg, Pbx2, Pknox1, Usf1, Zeb2, Znf24, Zzz3 [ReMap, DoRothEA confidence D]; Cebpa, E2f1, Egr1, Ets1, Fos, Foxa1, Hnf4a, Mitf, Sox2, Stat1, Tfap2c, Tp53 [PAZAR, DoRothEA confidence D]; Ctbp2 [ENCODE-proximal]; Ctcf, Znf263 [PAZAR, ReMap, DoRothEA confidence B]